Organism: Lotus japonicus
Source: MapMan bin assignment (PLAZA 5.0)

Transporter (3):
Lj2g0002199, Lj2g0002848, Lj5g0010949

MapMan bin: Phytohormone action > cytokinin > transport
Identifier: 11.4.4
Parent bin: Phytohormone action > cytokinin
Child terms with annotated genes: Phytohormone action > cytokinin > transport > cytokinin transporter (ABCG14) (3)
